Benzoate degradation - Streptomyces albidicamelliae
KEGG pathway sabd00362
Organism: Streptomyces albidicamelliae (Prokaryotes > Bacteria > Actinomycetota > Streptomyces)
Projected from a reference pathway through KEGG orthologs, so not all of it need apply to this organism.
Only part of this genome's gene assignments is listed here.
Class: Metabolism > Xenobiotics biodegradation and metabolism

Reactions
* Cyclohexane-1-carboxylate => trans-4-Hydroxycyclohexanecarboxylate. Cyclohexane-1-carboxylate + 2 Reduced ferredoxin + Oxygen + 2 H+ <=> trans-4-Hydroxycyclohexanecarboxylate + 2 Oxidized ferredoxin + H2O (R13327, EC 1.14.15.40). Catalysed by 3-phenylpropionate/trans-cinnamate dioxygenase ferredoxin reductase component: N8I86_11790.
* 3-Oxoadipyl-CoA => Succinyl-CoA + Acetyl-CoA. Succinyl-CoA + Acetyl-CoA <=> CoA + 3-Oxoadipyl-CoA (R00829, EC 2.3.1.16). Catalysed by acetyl-CoA acyltransferase: N8I86_28865.
* 3,4-Dihydroxybenzoate => 3-Carboxy-cis,cis-muconate. 3,4-Dihydroxybenzoate + Oxygen <=> 3-Carboxy-cis,cis-muconate (R01631, EC 1.13.11.3). Catalysed by protocatechuate 3,4-dioxygenase, alpha subunit: pcaG (N8I86_31110); protocatechuate 3,4-dioxygenase, beta subunit: pcaH (N8I86_31115).
* 3-Carboxy-cis,cis-muconate => 2-Carboxy-2,5-dihydro-5-oxofuran-2-acetate. 2-Carboxy-2,5-dihydro-5-oxofuran-2-acetate <=> 3-Carboxy-cis,cis-muconate (R03307, EC 5.5.1.2). Catalysed by 3-carboxy-cis,cis-muconate cycloisomerase: pcaB (N8I86_31105).
* 3-Hydroxypimeloyl-CoA => 3-Oxopimeloyl-CoA. 3-Hydroxypimeloyl-CoA + NAD+ <=> 3-Oxopimeloyl-CoA + NADH + H+ (R05305, EC 1.1.1.35). Catalysed by 3-hydroxyacyl-CoA dehydrogenase / enoyl-CoA hydratase / 3-hydroxybutyryl-CoA epimerase: N8I86_31270.
* 3-Oxopimeloyl-CoA => Glutaryl-CoA. 3-Oxopimeloyl-CoA + CoA <=> Glutaryl-CoA + Acetyl-CoA (R05586, EC 2.3.1.16). Catalysed by acetyl-CoA acyltransferase: N8I86_28865.
* Crotonoyl-CoA => (S)-3-Hydroxybutanoyl-CoA. (S)-3-Hydroxybutanoyl-CoA <=> Crotonoyl-CoA + H2O (R03026, EC 4.2.1.17). Catalysed by enoyl-CoA hydratase: N8I86_26305; 3-hydroxyacyl-CoA dehydrogenase / enoyl-CoA hydratase / 3-hydroxybutyryl-CoA epimerase: N8I86_31270.
* Acetoacetyl-CoA => Acetyl-CoA. 2 Acetyl-CoA <=> CoA + Acetoacetyl-CoA (R00238, EC 2.3.1.16). Catalysed by acetyl-CoA acyltransferase: N8I86_28865.
